LOC105168456 targets
Sesamum indicum, PlantRegMap

Method: promoter scan with the factor's binding motif, no further support

Genes with the motif in their promoter (135):
LOC105155192, LOC105157685, LOC105172651, LOC105180049, LOC105173655, LOC105176933, LOC105172712, LOC105172950, LOC105172871, LOC105174533, LOC105178297, LOC105172865, LOC105169326, TRNAG-GCC, LOC105171674, LOC105160937, LOC105160782, LOC105159070, LOC105171537, LOC105162172, LOC105170535, LOC105176402, LOC105161102, LOC105170912, LOC105178179,
LOC105163318, LOC105161982, LOC105162833, LOC105171081, LOC105172911, LOC105180315, LOC105176719, LOC105164273, LOC105157090, LOC105163134, LOC105169706, LOC105157899, LOC105158653, LOC105160092, LOC105176665, LOC105165568, LOC105176518, LOC105174218, LOC105168400, LOC105172195, LOC105167564, LOC105160460, LOC105156669, LOC105178312, LOC105169901,
LOC105165484, LOC105173159, LOC105156405, LOC105164277, LOC105178620, LOC105163792, LOC105170303, LOC105160847, LOC105165237, LOC105166927, LOC105169156, LOC105166492, LOC105158014, LOC105159357, LOC105162021, LOC105175652, LOC105172020, LOC105170697, LOC105166037, LOC105157898, LOC105163143, LOC105157336, LOC105159192, LOC105160542, LOC105171583,
LOC105156196, LOC105173046, LOC105155600, LOC105179443, LOC105158800, LOC105178988, LOC105171069, LOC105156641, LOC105174635, LOC105176832, LOC105165218, LOC105177971, LOC105160241, TRNAN-GUU, LOC105172126, LOC105175407, LOC105155849, LOC105159802, LOC105164907, LOC105178927, LOC105163618, LOC105164624, LOC105167330, LOC105155824, LOC105177013,
TRNAS-GCU, LOC105169588, LOC105177558, LOC105169094, LOC105169863, LOC105164852, LOC105156145, LOC105162602, LOC105174172, LOC105166059, LOC105171146, LOC105179093, LOC105168323, LOC105158456, LOC105172560, LOC105164625, LOC105163181, LOC105177023, LOC105164296, LOC105168913, LOC105180352, LOC105171033, LOC105172143, LOC105163650, LOC105178788,
LOC105177441, LOC105156005, LOC105158152, LOC105155770, LOC105159336, LOC105162131, LOC105156719, LOC105155393, LOC105164581, LOC105176712
